A KEGG organism pathway
Organism: Leisingera aquaemixtae (Prokaryotes > Bacteria > Alphaproteobacteria > Leisingera)
Derived from the reference map by orthology, which does not show that the pathway is active here.

## Interactions and regulation (reference wiring, genes placed by orthology)
  UDPMurNAc(oyl-L-Ala-D-gamma-Glu-L-Lys-D-Ala-D-Ala) inhibits R2C4_03080 [ampR].
  R2C4_03080 [ampR] represses expression of R2C4_03085 [ampC].
  nagZ indirectly inhibits R2C4_03080 [ampR].
  nagZ indirectly inhibits R2C4_03850 [blaI].
  R2C4_18960 [ompU] activates beta-Lactam antibiotics.
  beta-Lactam antibiotics inhibits R2C4_06835 [mrcA]/R2C4_03210 [mrcA], mrdA, R2C4_05790 [ftsI] and the complex of R2C4_08765 [acrB] + R2C4_12045 [tolC].
  R2C4_03085 [ampC] inhibits beta-Lactam antibiotics.

## Genes
  R2C4_18960: porin [K08720]
  nagZ (R2C4_07090): beta-N-acetylhexosaminidase [K01207; EC 3.2.1.52]
  R2C4_03080: LysR family transcriptional regulator [K17850]
  R2C4_03085: beta-lactamase [K01467; EC 3.5.2.6]
  R2C4_03850: BlaI/MecI/CopY family transcriptional regulator [K02171]
  R2C4_08765: efflux RND transporter permease subunit [K18138]
  R2C4_12045: TolC family outer membrane protein [K12340]
  R2C4_06835: PBP1A family penicillin-binding protein [K05366; EC 2.4.99.28, 3.4.16.4]
  R2C4_03210: PBP1A family penicillin-binding protein [K05366; EC 2.4.99.28, 3.4.16.4]
  mrdA (R2C4_02655): penicillin-binding protein 2 [K05515; EC 3.4.16.4]
  R2C4_05790: penicillin-binding protein 2 [K03587; EC 3.4.16.4]

Name of this pathway: beta-Lactam resistance - Leisingera aquaemixtae
KEGG pathway laqu01501
Class: Human Diseases > Drug resistance: antimicrobial

The beta-lactam antibiotics are the most widely used group of antibiotics, which exert their effect by interfering with the structural crosslinking of peptidoglycans in bacterial cell walls. Over the past decades, a rapid increase in the number of beta-lactam-resistant clinical isolates is observed. Bacterial resistance to beta-lactam antibiotics can be achieved by any of the following strategies: producing inactivating enzymes called beta-lactamases, altering the beta-lactam targets of penicillin-binding proteins (PBPs), reducing transport of beta-lactams into the periplasmic space via changes in porins, and using the mechanisms for exclusion of beta-lactams by way of efflux pumps. Resistance may result from intrinsic properties of organisms, through gene mutations, and through plasmid- and transposon-specified genes.
